Organism: Plasticicumulans lactativorans. Proteins placed by automatic annotation (unreviewed entries).

Sub-pathway: adenosylcobalamin from cob(II)yrinate a,c-diamide
Step 2 of 7: corrinoid adenosyltransferase (EC 2.5.1.17). Genes: EV699_12522 (A0A4V6NPG0)
  2 cob(II)alamin + reduced [electron-transfer flavoprotein] + 2 ATP = 2 adenosylcob(III)alamin + 2 triphosphate + oxidized [electron-transfer flavoprotein] + 3 H(+) [RHEA:28671]
  2 cob(II)yrinate a,c diamide + reduced [electron-transfer flavoprotein] + 2 ATP = 2 adenosylcob(III)yrinate a,c-diamide + 2 triphosphate + oxidized [electron-transfer flavoprotein] + 3 H(+) [RHEA:11528]
Step 5 of 7: adenosylcobinamide-phosphate guanylyltransferase (EC 2.7.7.62); adenosylcobinamide kinase (EC 2.7.1.156). Genes: EV699_12526 (A0A4R2KUM7)
  adenosylcob(III)inamide phosphate + GTP + H(+) = adenosylcob(III)inamide-GDP + diphosphate [RHEA:22712]
  adenosylcob(III)inamide + ATP = adenosylcob(III)inamide phosphate + ADP + H(+) [RHEA:15769]
  adenosylcob(III)inamide + GTP = adenosylcob(III)inamide phosphate + GDP + H(+) [RHEA:15765]
Step 7 of 7: adenosylcobinamide-GDP ribazoletransferase (EC 2.7.8.26). Genes: cobS (EV699_12529, A0A4R2L1B9)
  alpha-ribazole 5'-phosphate + adenosylcob(III)inamide-GDP = adenosylcob(III)alamin 5'-phosphate + GMP + H(+) [RHEA:23560]
  alpha-ribazole + adenosylcob(III)inamide-GDP = adenosylcob(III)alamin + GMP + H(+) [RHEA:16049]

Sub-pathway: precorrin-2 from uroporphyrinogen III
Step 1 of 1: uroporphyrinogen-III C-methyltransferase (EC 2.1.1.107); precorrin-2 dehydrogenase (EC 1.3.1.76); sirohydrochlorin ferrochelatase (EC 4.99.1.4). Genes: cysG (EV699_105137, A0A4R2LAA7)
  uroporphyrinogen III + 2 S-adenosyl-L-methionine = precorrin-2 + 2 S-adenosyl-L-homocysteine + H(+) [RHEA:32459]
  precorrin-2 + NAD(+) = sirohydrochlorin + NADH + 2 H(+) [RHEA:15613]
  siroheme + 2 H(+) = sirohydrochlorin + Fe(2+) [RHEA:24360]

Not placed at a step:
Member: threonine-phosphate decarboxylase (EC 4.1.1.81). Genes: EV699_12916 (A0A4R2LB71)
  O-phospho-L-threonine + H(+) = (R)-1-aminopropan-2-yl phosphate + CO2 [RHEA:11492]
Other members. Genes: cobD (EV699_12917, A0A4R2KYU8), cobQ (EV699_12533, A0A4V2SC41)

Pathway: adenosylcobalamin biosynthesis (cofactor biosynthesis) in Plasticicumulans lactativorans.
